Pathway: Tryptophan metabolism - Mariluticola halotolerans
KEGG pathway mhar00380
Organism: Mariluticola halotolerans (Prokaryotes > Bacteria > Alphaproteobacteria > Mariluticola)
Genes are placed on KEGG's reference pathway by orthology. The organism may not use every step.
Class: Metabolism > Amino acid metabolism

Reactions:
L-Formylkynurenine => L-Kynurenine. L-Formylkynurenine + H2O <=> Formate + L-Kynurenine (R01959, EC 3.5.1.9). Catalysed by arylformamidase: L1P08_01715, L1P08_15020.
2-Amino-3-carboxymuconate semialdehyde => 2-Aminomuconate semialdehyde. 2-Amino-3-carboxymuconate semialdehyde <=> 2-Aminomuconate semialdehyde + CO2 (R04323, EC 4.1.1.45). Catalysed by aminocarboxymuconate-semialdehyde decarboxylase: L1P08_03870.
3-Hydroxyanthranilate => Cinnavalininate. 2 3-Hydroxyanthranilate + 4 Oxygen <=> Cinnavalininate + 2 Superoxide + 2 Hydrogen peroxide + 2 H+ (R02670, EC 1.11.1.6). Catalysed by catalase: L1P08_00935.
Indole-3-acetaldehyde => Indole-3-acetate. Indole-3-acetaldehyde + NAD+ + H2O <=> Indole-3-acetate + NADH + H+ (R02678, EC 1.2.1.3). Catalysed by aldehyde dehydrogenase (NAD+): L1P08_02220, L1P08_03625, L1P08_09150, L1P08_10070.
Formylanthranilate => Anthranilate. Formylanthranilate + H2O <=> Formate + Anthranilate (R00988, EC 3.5.1.9). Catalysed by arylformamidase: L1P08_01715, L1P08_15020.
2-Oxoadipate => Glutaryl-CoA. 2-Oxoadipate + CoA + NAD+ <=> Glutaryl-CoA + CO2 + NADH + H+ (R01933, EC 1.2.1.-). Catalysed by dihydrolipoyl dehydrogenase: lpdA (L1P08_03095), lpdA (L1P08_11865); 2-oxoglutarate dehydrogenase E2 component (dihydrolipoamide succinyltransferase): odhB (L1P08_11855).
Crotonoyl-CoA => (S)-3-Hydroxybutanoyl-CoA. (S)-3-Hydroxybutanoyl-CoA <=> Crotonoyl-CoA + H2O (R03026, EC 4.2.1.17). Catalysed by 3-hydroxyacyl-CoA dehydrogenase / enoyl-CoA hydratase / 3-hydroxybutyryl-CoA epimerase: L1P08_13675.
(S)-3-Hydroxybutanoyl-CoA => Acetoacetyl-CoA. (S)-3-Hydroxybutanoyl-CoA + NAD+ <=> Acetoacetyl-CoA + NADH + H+ (R01975, EC 1.1.1.35). Catalysed by 3-hydroxyacyl-CoA dehydrogenase / enoyl-CoA hydratase / 3-hydroxybutyryl-CoA epimerase: L1P08_13675.
Acetoacetyl-CoA => Acetyl-CoA. 2 Acetyl-CoA <=> CoA + Acetoacetyl-CoA (R00238, EC 2.3.1.9). Catalysed by acetyl-CoA C-acetyltransferase: L1P08_10515, L1P08_13115, L1P08_13680, L1P08_14820.
5-Hydroxy-N-formylkynurenine => 5-Hydroxykynurenine. 5-Hydroxy-N-formylkynurenine + H2O <=> 5-Hydroxykynurenine + Formate (R04911, EC 3.5.1.9). Catalysed by arylformamidase: L1P08_01715, L1P08_15020.
5-Hydroxyindoleacetaldehyde => 5-Hydroxyindoleacetate. 5-Hydroxyindoleacetaldehyde + NAD+ + H2O <=> 5-Hydroxyindoleacetate + H+ + NADH (R04903, EC 1.2.1.3). Catalysed by aldehyde dehydrogenase (NAD+): L1P08_02220, L1P08_03625, L1P08_09150, L1P08_10070.
